Pathway: Purine metabolism - Mycoplasma cavipharyngis
KEGG pathway mcag00230
Organism: Mycoplasma cavipharyngis (Prokaryotes > Bacteria > Mycoplasmatota > Mycoplasmoides)
The steps and any description are KEGG's general ones. This genome's genes are matched to them by orthology.
Class: Metabolism > Nucleotide metabolism

Reactions:
  Inosine <=> Hypoxanthine. Inosine + Orthophosphate <=> Hypoxanthine + alpha-D-Ribose 1-phosphate (R01863, EC 2.4.2.1). Catalysed by purine-nucleoside phosphorylase: MCAV_01820.
  AMP <=> ADP. ATP + AMP <=> 2 ADP (R00127, EC 2.7.4.3). Catalysed by adenylate kinase: MCAV_03390.
  GMP <=> GDP. ATP + GMP <=> ADP + GDP (R00332, EC 2.7.4.8). Catalysed by guanylate kinase: MCAV_05690.
  Guanosine <=> Guanine. Guanosine + Orthophosphate <=> Guanine + alpha-D-Ribose 1-phosphate (R02147, EC 2.4.2.1). Catalysed by purine-nucleoside phosphorylase: MCAV_01820.
  D-Ribose 5-phosphate => 5-Phospho-alpha-D-ribose 1-diphosphate. ATP + D-Ribose 5-phosphate <=> AMP + 5-Phospho-alpha-D-ribose 1-diphosphate (R01049, EC 2.7.6.1). Catalysed by ribose-phosphate pyrophosphokinase: MCAV_04920.
  1-(5'-Phosphoribosyl)-5-amino-4-imidazolecarboxamide <=> 5-Amino-4-imidazolecarboxyamide. 1-(5'-Phosphoribosyl)-5-amino-4-imidazolecarboxamide + Diphosphate <=> 5-Amino-4-imidazolecarboxyamide + 5-Phospho-alpha-D-ribose 1-diphosphate (R04378, EC 2.4.2.7). Catalysed by adenine phosphoribosyltransferase: MCAV_07860.
  Hypoxanthine => IMP. IMP + Diphosphate <=> Hypoxanthine + 5-Phospho-alpha-D-ribose 1-diphosphate (R01132, EC 2.4.2.8). Catalysed by hypoxanthine phosphoribosyltransferase: MCAV_07730.
  Adenine <=> Deoxyadenosine. Deoxyadenosine + Orthophosphate <=> Adenine + 2-Deoxy-D-ribose 1-phosphate (R02557, EC 2.4.2.1). Catalysed by purine-nucleoside phosphorylase: MCAV_01820.
  dAMP <=> dADP. ATP + dAMP <=> ADP + dADP (R01547, EC 2.7.4.3). Catalysed by adenylate kinase: MCAV_03390.
  Deoxyinosine <=> Hypoxanthine. Deoxyinosine + Orthophosphate <=> Hypoxanthine + 2-Deoxy-D-ribose 1-phosphate (R02748, EC 2.4.2.1). Catalysed by purine-nucleoside phosphorylase: MCAV_01820.
  AMP <=> Adenine. AMP + Diphosphate <=> Adenine + 5-Phospho-alpha-D-ribose 1-diphosphate (R00190, EC 2.4.2.7). Catalysed by adenine phosphoribosyltransferase: MCAV_07860.
  Adenosine <=> Adenine. Adenosine + Orthophosphate <=> Adenine + alpha-D-Ribose 1-phosphate (R01561, EC 2.4.2.1). Catalysed by purine-nucleoside phosphorylase: MCAV_01820.
  Xanthine => Xanthosine 5'-phosphate. Xanthosine 5'-phosphate + Diphosphate <=> Xanthine + 5-Phospho-alpha-D-ribose 1-diphosphate (R02142, EC 2.4.2.8). Catalysed by hypoxanthine phosphoribosyltransferase: MCAV_07730.
  Xanthosine <=> Xanthine. Xanthosine + Orthophosphate <=> Xanthine + alpha-D-Ribose 1-phosphate (R02297, EC 2.4.2.1). Catalysed by purine-nucleoside phosphorylase: MCAV_01820.
  ADP => dADP. dADP + Thioredoxin disulfide + H2O <=> Thioredoxin + ADP (R02017, EC 1.17.4.1). Catalysed by ribonucleoside-diphosphate reductase alpha chain: MCAV_00810; ribonucleoside-diphosphate reductase beta chain: MCAV_00790.
  Guanine => GMP. GMP + Diphosphate <=> Guanine + 5-Phospho-alpha-D-ribose 1-diphosphate (R01229, EC 2.4.2.8). Catalysed by hypoxanthine phosphoribosyltransferase: MCAV_07730.
  GDP => dGDP. dGDP + Thioredoxin disulfide + H2O <=> GDP + Thioredoxin (R02019, EC 1.17.4.1). Catalysed by ribonucleoside-diphosphate reductase alpha chain: MCAV_00810; ribonucleoside-diphosphate reductase beta chain: MCAV_00790.
  dGMP <=> dGDP. ATP + dGMP <=> ADP + dGDP (R02090, EC 2.7.4.8). Catalysed by guanylate kinase: MCAV_05690.
  dZMP => dZDP. dZMP + ATP <=> dZDP + ADP (R12852, EC 2.7.4.8). Catalysed by guanylate kinase: MCAV_05690.
  Deoxyguanosine <=> Guanine. Deoxyguanosine + Orthophosphate <=> Guanine + 2-Deoxy-D-ribose 1-phosphate (R01969, EC 2.4.2.1). Catalysed by purine-nucleoside phosphorylase: MCAV_01820.
  GTP => Guanosine 3'-diphosphate 5'-triphosphate. ATP + GTP <=> AMP + Guanosine 3'-diphosphate 5'-triphosphate (R00429, EC 2.7.6.5). Catalysed by GTP diphosphokinase / guanosine-3',5'-bis(diphosphate) 3'-diphosphatase: MCAV_04940.
  Guanosine 3',5'-bis(diphosphate) <=> GDP. Guanosine 3',5'-bis(diphosphate) + H2O <=> GDP + Diphosphate (R00336, EC 3.1.7.2). Catalysed by GTP diphosphokinase / guanosine-3',5'-bis(diphosphate) 3'-diphosphatase: MCAV_04940.
  2',3'-Cyclic AMP => 3'-AMP. 2',3'-Cyclic AMP + H2O <=> 3'-AMP (R03537, EC 3.1.4.16). Catalysed by 2',3'-cyclic-nucleotide 2'-phosphodiesterase: MCAV_02550.
  2',3'-Cyclic GMP => Guanosine 3'-phosphate. 2',3'-Cyclic GMP + H2O <=> Guanosine 3'-phosphate (R05135, EC 3.1.4.16). Catalysed by 2',3'-cyclic-nucleotide 2'-phosphodiesterase: MCAV_02550.

Modules complete in this genome:
  PRPP biosynthesis, ribose-5P => PRPP (M00005)
